Chromatin organisation > post-translational histone modification > histone acetylation > NuA4 histone acetyltransferase complex > module shared with NuA4/SWR1 complexes > component ARP4
Spirodela polyrhiza, MapMan bin assignment (MapMan store resource 545)

Identifier: 12.3.2.1.5.1
Parent bin: Chromatin organisation > post-translational histone modification > histone acetylation > NuA4 histone acetyltransferase complex > module shared with NuA4/SWR1 complexes

Genes assigned to this bin (1):
- spipo11g0050200
